# RNA biosynthesis > RNA polymerase II-dependent transcription > transcription initiation > TFIIh basal transcription factor complex > core module > component TFB5

Organism: Carica papaya
Source: MapMan bin assignment (PLAZA 5.0)

Genes assigned to this bin (1):
- Cpa.g.sc29.74

Identifier: 15.3.3.5.1.7
Parent bin: RNA biosynthesis > RNA polymerase II-dependent transcription > transcription initiation > TFIIh basal transcription factor complex > core module
